Organism: Herbiconiux flava. Proteins placed by automatic annotation (unreviewed entries).

Sub-pathway: UDP-alpha-D-glucuronate from UDP-alpha-D-glucose
Step 1 of 1: UDP-glucose 6-dehydrogenase (EC 1.1.1.22). Genes: BJ984_000060 (A0A852S955), BJ984_000052 (A0A852SH26)
  UDP-alpha-D-glucose + 2 NAD(+) + H2O = UDP-alpha-D-glucuronate + 2 NADH + 3 H(+) [RHEA:23596]

Pathway: UDP-alpha-D-glucuronate biosynthesis (nucleotide-sugar biosynthesis) in Herbiconiux flava.
